L-serine biosynthesis I

Organism: Sphagnum fallax
Source: SfallaxCyc enzyme list, placed on PMN pathways by enzyme name (computationally predicted pathway/genome database)

Reactions in order:
1. 3-phospho-D-glycerate + NAD+ <=> H+ + 3-phosphooxypyruvate + NADH (EC 1.1.1.95; PGLYCDEHYDROG-RXN)
   enzyme: D-3-phosphoglycerate dehydrogenase, encoded by Sphfalx14G097200, Sphfalx01G126900, Sphfalx05G044700
2. L-glutamate + 3-phosphooxypyruvate <=> O-phospho-L-serine + 2-oxoglutarate (EC 2.6.1.52; PSERTRANSAM-RXN)
   enzyme: 3-phosphoserine aminotransferase, encoded by Sphfalx06G058700
3. O-phospho-L-serine + H2O => L-serine + phosphate (EC 3.1.3.3; RXN0-5114; location: periplasm (sensu Gram-negative Bacteria), cytosol)
   no enzyme is linked to this step in the database

Genes (4): Sphfalx14G097200, Sphfalx01G126900, Sphfalx05G044700, Sphfalx06G058700

Identifier: SERSYN-PWY
Pathway class: L-serine Biosynthesis
Linked pathways: 3-phospho-D-glycerate -> glycolysis I (from glucose 6-phosphate); L-serine -> L-tryptophan biosynthesis -> glycine biosynthesis I -> L-cysteine biosynthesis I; 3-phospho-D-glycerate -> Glycolysis
Evidence in the reference record: experimental

Summary (from the reference record of this pathway):
Serine biosynthesis in plants proceeds by two pathways, the so called phosphorylated pathway and the glycolate pathway. In the phosphorylated pathway (depicted here), serine is derived from 3-phosphoglycerate, an intermediate of glycolysis. This pathway also operates in bacteria, yeast, and animals. In the glycolate pathway, which is part of photorespiration (photorespiration), serine is derived from glycolate via glycine. The glycolate pathway dominates in the photosynthetic tissues. Most of the serine produced in this pathway continues with the photorespiration pathway and is returned to Calvin cycle via hydroxypyruvate and glycerate. The phosphorylated pathway is thought to contribute to serine biosynthesis in the dark and in non-photosynthetic tissues. Genes of the phosphorylated pathway are upregulated by high salinity, flood and cold. It indicates that the phosphorylated pathway is also important in supplying serine under environmental stresses.
